L-proline biosynthesis in Pseudoalteromonas piratica

Class: Amino-acid biosynthesis. Proteins placed by automatic annotation (unreviewed entries).

Sub-pathway: L-glutamate 5-semialdehyde from L-glutamate
Step 1 of 2: glutamate 5-kinase (EC 2.7.2.11). Genes: proB (OM33_05935, A0A0A7EFA2), proB (OM33_21850, A0A0A7ELZ0)
  L-glutamate + ATP = L-glutamyl 5-phosphate + ADP [RHEA:14877]
Step 2 of 2: glutamate-5-semialdehyde dehydrogenase (EC 1.2.1.41). Genes: proA (OM33_05940, A0A0A7EFG8)
  L-glutamate 5-semialdehyde + phosphate + NADP(+) = L-glutamyl 5-phosphate + NADPH + H(+) [RHEA:19541]

Sub-pathway: L-proline from L-glutamate 5-semialdehyde
Step 1 of 1: pyrroline-5-carboxylate reductase (EC 1.5.1.2). Genes: proC (OM33_13770, A0A0A7EJA9)
  L-proline + NAD(+) = (S)-1-pyrroline-5-carboxylate + NADH + 2 H(+) [RHEA:14105]
  L-proline + NADP(+) = (S)-1-pyrroline-5-carboxylate + NADPH + 2 H(+) [RHEA:14109]
